Organism: Sporomusa termitida. Proteins placed by automatic annotation (unreviewed entries).

Other members. Genes: SPTER_09770 (A0A517DQT8)

Pathway: glycosylphosphatidylinositol-anchor biosynthesis (glycolipid biosynthesis) in Sporomusa termitida.
